Protein translocation > nucleus > nucleocytoplasmic transport > nuclear pore complex (NPC) > outer ring > scaffold nucleoporin (SEH1)
Secale cereale, MapMan bin assignment (PLAZA 5.0)

Identifier: 23.5.1.1.1.7
Parent bin: Protein translocation > nucleus > nucleocytoplasmic transport > nuclear pore complex (NPC) > outer ring

Genes assigned to this bin (1):
- GWHGASIY015214
